Hypericibacter-adhaerens (paromita98/RECONSTRUCTION-OF-GENOME-SCALE-METABOLIC-MODEL): mycolate biosynthesis
Organism: Hypericibacter adhaerens
72 reactions and 20 genes.

1. Propanoyl-CoA:carbon-dioxide ligase (ADP-forming), EC 6.4.1.3
   ATP + H2CO3 + Propionyl-CoA -> Phosphate + H+ + ADP + D-methylmalonyl-CoA  (cytosol)
   Genes: (NZ_CP042582_1_2110113_2111642 or NZ_CP042582_1_2123568_2125187) and NZ_CP042582_1_2112442_2114421

2. Trehalose-6-phosphate phosphohydrolase, EC 3.1.3.12
   H2O + Trehalose 6-phosphate -> Phosphate + TRHL  (cytosol)

3. Dodecanoyl-[acyl-carrier protein]:malonyl-CoA C-acyltransferase(decarboxylating, oxoacyl- and enoyl-reducing), EC 2.3.1.86
   H+ + NADH + (2E)-Dodecenoyl-[acp] -> NAD + Dodecanoyl-ACP  (cytosol)
   Genes: NZ_CP042582_1_1697096_1695576 or NZ_CP042582_1_1995473_1993839 or NZ_CP042582_1_2421667_2423262 or NZ_CP042582_1_289610_288066 or NZ_CP042582_1_3287269_3285674 or NZ_CP042582_1_4193535_4194311 or NZ_CP042582_1_4995552_4996958 or NZ_CP042582_1_5306979_5308640 or NZ_CP042582_1_5761636_5760167 or NZ_CP042582_1_972884_972138

4. dodecanoyl-[acyl-carrier-protein]:malonyl-[acyl-carrier-protein] C-acyltransferase (decarboxylating), EC 2.3.1.179, 2.3.1.41
   H+ + Dodecanoyl-ACP + Malonyl-acyl-carrierprotein- -> CO2 + 3-oxotetradecanoyl-acp + ACP  (cytosol)
   Genes: NZ_CP042582_1_1431683_1432903 or NZ_CP042582_1_1697096_1695576 or NZ_CP042582_1_1912741_1911539 or NZ_CP042582_1_1995473_1993839 or NZ_CP042582_1_2421667_2423262 or NZ_CP042582_1_289610_288066 or NZ_CP042582_1_3019365_3018400 or NZ_CP042582_1_3287269_3285674 or NZ_CP042582_1_3325721_3324504 or NZ_CP042582_1_3498466_3497210 or NZ_CP042582_1_4995552_4996958 or NZ_CP042582_1_5306979_5308640 or NZ_CP042582_1_5761636_5760167

5. (3R)-3-Hydroxytetradecanoyl-[acyl-carrier-protein]:NADP+ oxidoreductase, EC 2.3.1.86
   NADP + HMA <-> H+ + NADPH + 3-oxotetradecanoyl-acp  (cytosol)
   Genes: NZ_CP042582_1_1697096_1695576 or NZ_CP042582_1_1995473_1993839 or NZ_CP042582_1_2421667_2423262 or NZ_CP042582_1_289610_288066 or NZ_CP042582_1_3287269_3285674 or NZ_CP042582_1_3499693_3498959 or NZ_CP042582_1_4995552_4996958 or NZ_CP042582_1_5306979_5308640 or NZ_CP042582_1_5761636_5760167

6. acetyl-CoA:[acyl-carrier-protein] S-acetyltransferase, EC 2.3.1.86
   Acetyl-CoA + ACP <-> CoA + Acetyl-ACP  (cytosol)
   Genes: NZ_CP042582_1_1697096_1695576 or NZ_CP042582_1_1995473_1993839 or NZ_CP042582_1_2421667_2423262 or NZ_CP042582_1_289610_288066 or NZ_CP042582_1_3019365_3018400 or NZ_CP042582_1_3287269_3285674 or NZ_CP042582_1_4995552_4996958 or NZ_CP042582_1_5306979_5308640 or NZ_CP042582_1_5761636_5760167

7. Acyl-[acyl-carrier-protein]:malonyl-[acyl-carrier-protein] C-acyltransferase (decarboxylating), EC 2.3.1.179, 2.3.1.41
   H+ + Malonyl-acyl-carrierprotein- + Acetyl-ACP -> CO2 + Acetoacetyl-ACP + ACP  (cytosol)
   Genes: NZ_CP042582_1_1431683_1432903 or NZ_CP042582_1_1697096_1695576 or NZ_CP042582_1_1912741_1911539 or NZ_CP042582_1_1995473_1993839 or NZ_CP042582_1_2421667_2423262 or NZ_CP042582_1_289610_288066 or NZ_CP042582_1_3019365_3018400 or NZ_CP042582_1_3287269_3285674 or NZ_CP042582_1_3325721_3324504 or NZ_CP042582_1_3498466_3497210 or NZ_CP042582_1_4995552_4996958 or NZ_CP042582_1_5306979_5308640 or NZ_CP042582_1_5761636_5760167

8. (3R)-3-Hydroxybutanoyl-[acyl-carrier protein]:NADP+ oxidoreductase, EC 2.3.1.86
   NADP + (R)-3-Hydroxybutanoyl-[acyl-carrier protein] <-> H+ + NADPH + Acetoacetyl-ACP  (cytosol)
   Genes: NZ_CP042582_1_1697096_1695576 or NZ_CP042582_1_1995473_1993839 or NZ_CP042582_1_2421667_2423262 or NZ_CP042582_1_289610_288066 or NZ_CP042582_1_3287269_3285674 or NZ_CP042582_1_3499693_3498959 or NZ_CP042582_1_4995552_4996958 or NZ_CP042582_1_5306979_5308640 or NZ_CP042582_1_5761636_5760167

9. Malonyl-CoA:[acyl-carrier-protein] S-malonyltransferase, EC 2.3.1.86
   Malonyl-CoA + ACP -> CoA + Malonyl-acyl-carrierprotein-  (cytosol)
   Genes: NZ_CP042582_1_1697096_1695576 or NZ_CP042582_1_1995473_1993839 or NZ_CP042582_1_2421667_2423262 or NZ_CP042582_1_289610_288066 or NZ_CP042582_1_3287269_3285674 or NZ_CP042582_1_4995552_4996958 or NZ_CP042582_1_5306979_5308640 or NZ_CP042582_1_5761636_5760167

10. Octanoyl-[acyl-carrier protein]:malonyl-[acyl-carrier-protein] C-acyltransferase (decarboxylating), EC 2.3.1.179, 2.3.1.41
   H+ + Octanoyl-ACP + Malonyl-acyl-carrierprotein- -> CO2 + 3-oxodecanoyl-acp + ACP  (cytosol)
   Genes: NZ_CP042582_1_1431683_1432903 or NZ_CP042582_1_1697096_1695576 or NZ_CP042582_1_1912741_1911539 or NZ_CP042582_1_1995473_1993839 or NZ_CP042582_1_2421667_2423262 or NZ_CP042582_1_289610_288066 or NZ_CP042582_1_3019365_3018400 or NZ_CP042582_1_3287269_3285674 or NZ_CP042582_1_3325721_3324504 or NZ_CP042582_1_3498466_3497210 or NZ_CP042582_1_4995552_4996958 or NZ_CP042582_1_5306979_5308640 or NZ_CP042582_1_5761636_5760167

11. (3R)-3-Hydroxydecanoyl-[acyl-carrier-protein]:NADP+ oxidoreductase, EC 2.3.1.86
   H+ + NADPH + 3-oxodecanoyl-acp -> NADP + (R)-3-Hydroxydecanoyl-[acyl-carrier protein]  (cytosol)
   Genes: NZ_CP042582_1_1697096_1695576 or NZ_CP042582_1_1995473_1993839 or NZ_CP042582_1_2421667_2423262 or NZ_CP042582_1_289610_288066 or NZ_CP042582_1_3287269_3285674 or NZ_CP042582_1_3499693_3498959 or NZ_CP042582_1_4995552_4996958 or NZ_CP042582_1_5306979_5308640 or NZ_CP042582_1_5761636_5760167

12. (3R)-3-Hydroxybutanoyl-[acyl-carrier-protein] hydro-lyase, EC 2.3.1.86
   (R)-3-Hydroxydecanoyl-[acyl-carrier protein] <-> H2O + (2E)-Decenoyl-[acp]  (cytosol)
   Genes: NZ_CP042582_1_1697096_1695576 or NZ_CP042582_1_1995473_1993839 or NZ_CP042582_1_2421667_2423262 or NZ_CP042582_1_289610_288066 or NZ_CP042582_1_3287269_3285674 or NZ_CP042582_1_4995552_4996958 or NZ_CP042582_1_5306979_5308640 or NZ_CP042582_1_5761636_5760167

13. Decanoyl-[acyl-carrier protein]:malonyl-CoA C-acyltransferase(decarboxylating, oxoacyl- and enoyl-reducing), EC 2.3.1.86
   H+ + NADH + (2E)-Decenoyl-[acp] -> NAD + Decanoyl-ACP  (cytosol)
   Genes: NZ_CP042582_1_1697096_1695576 or NZ_CP042582_1_1995473_1993839 or NZ_CP042582_1_2421667_2423262 or NZ_CP042582_1_289610_288066 or NZ_CP042582_1_3287269_3285674 or NZ_CP042582_1_4193535_4194311 or NZ_CP042582_1_4995552_4996958 or NZ_CP042582_1_5306979_5308640 or NZ_CP042582_1_5761636_5760167 or NZ_CP042582_1_972884_972138

14. Decanoyl-[acyl-carrier protein]:malonyl-[acyl-carrier-protein] C-acyltransferase (decarboxylating), EC 2.3.1.179, 2.3.1.41
   H+ + Decanoyl-ACP + Malonyl-acyl-carrierprotein- -> CO2 + 3-oxododecanoyl-acp + ACP  (cytosol)
   Genes: NZ_CP042582_1_1431683_1432903 or NZ_CP042582_1_1697096_1695576 or NZ_CP042582_1_1912741_1911539 or NZ_CP042582_1_1995473_1993839 or NZ_CP042582_1_2421667_2423262 or NZ_CP042582_1_289610_288066 or NZ_CP042582_1_3019365_3018400 or NZ_CP042582_1_3287269_3285674 or NZ_CP042582_1_3325721_3324504 or NZ_CP042582_1_3498466_3497210 or NZ_CP042582_1_4995552_4996958 or NZ_CP042582_1_5306979_5308640 or NZ_CP042582_1_5761636_5760167

15. (3R)-3-Hydroxydodecanoyl-[acyl-carrier-protein]:NADP+ oxidoreductase, EC 2.3.1.86
   NADP + D-3-Hydroxydodecanoyl-[acp] <-> H+ + NADPH + 3-oxododecanoyl-acp  (cytosol)
   Genes: NZ_CP042582_1_1697096_1695576 or NZ_CP042582_1_1995473_1993839 or NZ_CP042582_1_2421667_2423262 or NZ_CP042582_1_289610_288066 or NZ_CP042582_1_3287269_3285674 or NZ_CP042582_1_3499693_3498959 or NZ_CP042582_1_4995552_4996958 or NZ_CP042582_1_5306979_5308640 or NZ_CP042582_1_5761636_5760167

16. Tetradecanoyl-[acyl-carrier protein]:malonyl-[acyl-carrier-protein] C-acyltransferase (decarboxylating), EC 2.3.1.179, 2.3.1.41
   H+ + Myristoyl-ACP + Malonyl-acyl-carrierprotein- -> CO2 + 3-oxohexadecanoyl-acp + ACP  (cytosol)
   Genes: NZ_CP042582_1_1431683_1432903 or NZ_CP042582_1_1697096_1695576 or NZ_CP042582_1_1912741_1911539 or NZ_CP042582_1_1995473_1993839 or NZ_CP042582_1_2421667_2423262 or NZ_CP042582_1_289610_288066 or NZ_CP042582_1_3019365_3018400 or NZ_CP042582_1_3287269_3285674 or NZ_CP042582_1_3325721_3324504 or NZ_CP042582_1_3498466_3497210 or NZ_CP042582_1_4995552_4996958 or NZ_CP042582_1_5306979_5308640 or NZ_CP042582_1_5761636_5760167

17. (3R)-3-Hydroxypalmitoyl-[acyl-carrier-protein]:NADP+ oxidoreductase, EC 2.3.1.86
   NADP + R-3-hydroxypalmitoyl-acyl-carrierprotein- <-> H+ + NADPH + 3-oxohexadecanoyl-acp  (cytosol)
   Genes: NZ_CP042582_1_1697096_1695576 or NZ_CP042582_1_1995473_1993839 or NZ_CP042582_1_2421667_2423262 or NZ_CP042582_1_289610_288066 or NZ_CP042582_1_3287269_3285674 or NZ_CP042582_1_3499693_3498959 or NZ_CP042582_1_4995552_4996958 or NZ_CP042582_1_5306979_5308640 or NZ_CP042582_1_5761636_5760167

18. butyryl-[acyl-carrier protein]:malonyl-[acyl-carrier-protein] C-acyltransferase (decarboxylating), EC 2.3.1.179, 2.3.1.41
   H+ + Butyryl-ACP + Malonyl-acyl-carrierprotein- -> CO2 + 3-Oxohexanoyl-[acp] + ACP  (cytosol)
   Genes: NZ_CP042582_1_1431683_1432903 or NZ_CP042582_1_1697096_1695576 or NZ_CP042582_1_1912741_1911539 or NZ_CP042582_1_1995473_1993839 or NZ_CP042582_1_2421667_2423262 or NZ_CP042582_1_289610_288066 or NZ_CP042582_1_3019365_3018400 or NZ_CP042582_1_3287269_3285674 or NZ_CP042582_1_3325721_3324504 or NZ_CP042582_1_3498466_3497210 or NZ_CP042582_1_4995552_4996958 or NZ_CP042582_1_5306979_5308640 or NZ_CP042582_1_5761636_5760167

19. (3R)-3-Hydroxyhexanoyl-[acyl-carrier-protein]:NADP+ oxidoreductase, EC 2.3.1.86
   NADP + D-3-Hydroxyhexanoyl-[acp] <-> H+ + NADPH + 3-Oxohexanoyl-[acp]  (cytosol)
   Genes: NZ_CP042582_1_1697096_1695576 or NZ_CP042582_1_1995473_1993839 or NZ_CP042582_1_2421667_2423262 or NZ_CP042582_1_289610_288066 or NZ_CP042582_1_3287269_3285674 or NZ_CP042582_1_3499693_3498959 or NZ_CP042582_1_4995552_4996958 or NZ_CP042582_1_5306979_5308640 or NZ_CP042582_1_5761636_5760167

20. hexanoyl-[acyl-carrier protein]:malonyl-[acyl-carrier-protein] C-acyltransferase (decarboxylating), EC 2.3.1.179, 2.3.1.41
   H+ + Hexanoyl-ACP + Malonyl-acyl-carrierprotein- -> CO2 + 3-oxooctanoyl-acp + ACP  (cytosol)
   Genes: NZ_CP042582_1_1431683_1432903 or NZ_CP042582_1_1697096_1695576 or NZ_CP042582_1_1912741_1911539 or NZ_CP042582_1_1995473_1993839 or NZ_CP042582_1_2421667_2423262 or NZ_CP042582_1_289610_288066 or NZ_CP042582_1_3019365_3018400 or NZ_CP042582_1_3287269_3285674 or NZ_CP042582_1_3325721_3324504 or NZ_CP042582_1_3498466_3497210 or NZ_CP042582_1_4995552_4996958 or NZ_CP042582_1_5306979_5308640 or NZ_CP042582_1_5761636_5760167

21. (3R)-3-Hydroxyoctanoyl-[acyl-carrier-protein]:NADP+ oxidoreductase, EC 2.3.1.86
   NADP + (R)-3-Hydroxyoctanoyl-[acyl-carrier protein] <-> H+ + NADPH + 3-oxooctanoyl-acp  (cytosol)
   Genes: NZ_CP042582_1_1697096_1695576 or NZ_CP042582_1_1995473_1993839 or NZ_CP042582_1_2421667_2423262 or NZ_CP042582_1_289610_288066 or NZ_CP042582_1_3287269_3285674 or NZ_CP042582_1_3499693_3498959 or NZ_CP042582_1_4995552_4996958 or NZ_CP042582_1_5306979_5308640 or NZ_CP042582_1_5761636_5760167

22. 3-oxoacyl-[acyl-carrier-protein] synthase (n-C12:1), EC 2.3.1.179, 2.3.1.41
   H+ + Malonyl-acyl-carrierprotein- + cis-dec-3-enoyl-[acyl-carrier protein] -> CO2 + ACP + 3-oxo-cis-dodec-5-enoyl-[acyl-carrier protein]  (cytosol)
   Genes: NZ_CP042582_1_1431683_1432903 or NZ_CP042582_1_1912741_1911539 or NZ_CP042582_1_3325721_3324504 or NZ_CP042582_1_3498466_3497210

23. 3-oxoacyl-[acyl-carrier-protein] reductase (n-C12:1), EC 1.1.1.100
   H+ + NADPH + 3-oxo-cis-dodec-5-enoyl-[acyl-carrier protein] <-> NADP + (R)-3-hydroxy-cis-dodec-5-enoyl-[acyl-carrier protein]  (cytosol)
   Genes: NZ_CP042582_1_3499693_3498959

24. 3-hydroxyacyl-[acyl-carrier-protein] dehydratase (n-C12:1), EC 4.2.1.59, 4.2.1.58, 4.2.1.60, 4.2.1.61
   (R)-3-hydroxy-cis-dodec-5-enoyl-[acyl-carrier protein] -> H2O + trans-3-cis-5-dodecenoyl-[acyl-carrier protein]  (cytosol)

25. enoyl-[acyl-carrier-protein] reductase (NADH) (n-C12:1), EC 1.3.1.9
   H+ + NADH + trans-3-cis-5-dodecenoyl-[acyl-carrier protein] <-> NAD + cis-dodec-5-enoyl-[acyl-carrier protein]  (cytosol)
   Genes: NZ_CP042582_1_4193535_4194311 or NZ_CP042582_1_972884_972138

26. 3-oxoacyl-[acyl-carrier-protein] synthase (n-C14:1), EC 2.3.1.179, 2.3.1.41
   H+ + Malonyl-acyl-carrierprotein- + cis-dodec-5-enoyl-[acyl-carrier protein] -> CO2 + ACP + 3-oxo-cis-myristol-7-eoyl-[acyl-carrier protein]  (cytosol)
   Genes: NZ_CP042582_1_1431683_1432903 or NZ_CP042582_1_1912741_1911539 or NZ_CP042582_1_3325721_3324504 or NZ_CP042582_1_3498466_3497210

27. 3-oxoacyl-[acyl-carrier-protein] reductase (n-C14:1), EC 1.1.1.100
   H+ + NADPH + 3-oxo-cis-myristol-7-eoyl-[acyl-carrier protein] <-> NADP + (R)-3-hydroxy-cis-myristol-7-eoyl-[acyl-carrier protein]  (cytosol)
   Genes: NZ_CP042582_1_3499693_3498959

28. 3-hydroxyacyl-[acyl-carrier-protein] dehydratase (n-C14:1), EC 4.2.1.59, 4.2.1.58, 4.2.1.60, 4.2.1.61
   (R)-3-hydroxy-cis-myristol-7-eoyl-[acyl-carrier protein] -> H2O + trans-3-cis-7-myristoleoyl-[acyl-carrier protein]  (cytosol)

29. enoyl-[acyl-carrier-protein] reductase (NADH) (n-C14:1), EC 1.3.1.9
   H+ + NADH + trans-3-cis-7-myristoleoyl-[acyl-carrier protein] <-> NAD + Tetradecenoyl-ACP  (cytosol)
   Genes: NZ_CP042582_1_4193535_4194311 or NZ_CP042582_1_972884_972138

30. 3-oxoacyl-[acyl-carrier-protein] synthase (n-C16:1), EC 2.3.1.179, 2.3.1.41
   H+ + Malonyl-acyl-carrierprotein- + Tetradecenoyl-ACP -> CO2 + ACP + 3-oxo-cis-palm-9-eoyl-[acyl-carrier protein]  (cytosol)
   Genes: NZ_CP042582_1_1431683_1432903 or NZ_CP042582_1_1912741_1911539 or NZ_CP042582_1_3325721_3324504 or NZ_CP042582_1_3498466_3497210

31. 3-oxoacyl-[acyl-carrier-protein] reductase (n-C16:1), EC 1.1.1.100
   H+ + NADPH + 3-oxo-cis-palm-9-eoyl-[acyl-carrier protein] <-> NADP + (R)-3-hydroxy-cis-palm-9-eoyl-[acyl-carrier protein]  (cytosol)
   Genes: NZ_CP042582_1_3499693_3498959

32. 3-hydroxyacyl-[acyl-carrier-protein] dehydratase (n-C16:1), EC 4.2.1.59, 4.2.1.58, 4.2.1.60, 4.2.1.61
   (R)-3-hydroxy-cis-palm-9-eoyl-[acyl-carrier protein] -> H2O + trans-3-cis-9-palmitoleoyl-[acyl-carrier protein]  (cytosol)

33. enoyl-[acyl-carrier-protein] reductase (NADH) (n-C16:1), EC 1.3.1.9
   H+ + NADH + trans-3-cis-9-palmitoleoyl-[acyl-carrier protein] <-> NAD + Hexadecenoyl-ACP  (cytosol)
   Genes: NZ_CP042582_1_4193535_4194311 or NZ_CP042582_1_972884_972138

34. 3-oxoacyl-[acyl-carrier-protein] synthase (n-C18:1), EC 2.3.1.179, 2.3.1.41
   H+ + Malonyl-acyl-carrierprotein- + Hexadecenoyl-ACP -> CO2 + ACP + 3-oxo-cis-vacc-11-enoyl-[acyl-carrier protein]  (cytosol)
   Genes: NZ_CP042582_1_1431683_1432903 or NZ_CP042582_1_1912741_1911539 or NZ_CP042582_1_3325721_3324504 or NZ_CP042582_1_3498466_3497210

35. 3-oxoacyl-[acyl-carrier-protein] reductase (n-C18:1), EC 1.1.1.100
   H+ + NADPH + 3-oxo-cis-vacc-11-enoyl-[acyl-carrier protein] <-> NADP + (R)-3-hydroxy-cis-vacc-11-enoyl-[acyl-carrier protein]  (cytosol)
   Genes: NZ_CP042582_1_3499693_3498959

36. 3-hydroxyacyl-[acyl-carrier-protein] dehydratase (n-C18:1), EC 4.2.1.59, 4.2.1.58, 4.2.1.60, 4.2.1.61
   (R)-3-hydroxy-cis-vacc-11-enoyl-[acyl-carrier protein] -> H2O + trans-3-cis-11-vacceoyl-[acyl-carrier protein]  (cytosol)

37. enoyl-[acyl-carrier-protein] reductase (NADH) (n-C18:1), EC 1.3.1.9
   H+ + NADH + trans-3-cis-11-vacceoyl-[acyl-carrier protein] <-> NAD + Octadecenoyl-ACP  (cytosol)
   Genes: NZ_CP042582_1_4193535_4194311 or NZ_CP042582_1_972884_972138

38. 3-oxoacyl-[acyl-carrier-protein] synthase (n-C18:0), EC 2.3.1.179, 2.3.1.41
   H+ + Malonyl-acyl-carrierprotein- + Palmitoyl-ACP -> CO2 + ACP + 3-Oxooctadecanoyl-[acyl-carrier protein]  (cytosol)
   Genes: NZ_CP042582_1_1431683_1432903 or NZ_CP042582_1_1912741_1911539 or NZ_CP042582_1_3325721_3324504 or NZ_CP042582_1_3498466_3497210

39. 3-oxoacyl-[acyl-carrier-protein] reductase (n-C18:0), EC 1.1.1.100
   H+ + NADPH + 3-Oxooctadecanoyl-[acyl-carrier protein] <-> NADP + R-3-Hydroxyoctadecanoyl-acyl-carrierprotein-  (cytosol)
   Genes: NZ_CP042582_1_3499693_3498959

40. 3-hydroxyacyl-[acyl-carrier-protein] dehydratase (n-C18:0), EC 4.2.1.59, 4.2.1.58, 4.2.1.60, 4.2.1.61
   R-3-Hydroxyoctadecanoyl-acyl-carrierprotein- -> H2O + trans-octadec-2-enoyl-[acyl-carrier protein]  (cytosol)

41. b-ketoacyl synthetase (Iso-C14:0), EC 2.3.1.179, 2.3.1.41
   12 H+ + 8 NADPH + 4 Malonyl-acyl-carrierprotein- + Iso-C6:0 ACP -> 4 H2O + 4 CO2 + 8 NADP + 4 ACP + Iso-C14:0 ACP  (cytosol)
   Genes: NZ_CP042582_1_1431683_1432903 or NZ_CP042582_1_1912741_1911539 or NZ_CP042582_1_3325721_3324504 or NZ_CP042582_1_3498466_3497210

42. b-ketoacyl synthetase (Iso-C15:0), EC 2.3.1.179, 2.3.1.41
   12 H+ + 8 NADPH + 4 Malonyl-acyl-carrierprotein- + Iso-C7:0 ACP -> 4 H2O + 4 CO2 + 8 NADP + 4 ACP + iso-C15:0 ACP  (cytosol)
   Genes: NZ_CP042582_1_1431683_1432903 or NZ_CP042582_1_1912741_1911539 or NZ_CP042582_1_3325721_3324504 or NZ_CP042582_1_3498466_3497210

43. b-ketoacyl synthetase (C15:0), EC 2.3.1.179, 2.3.1.41
   15 H+ + 10 NADPH + 5 Malonyl-acyl-carrierprotein- + Fatty Acid (n-C5:0 ACP) -> 5 H2O + 5 CO2 + 10 NADP + 5 ACP + pentadecanoyl-ACP (n-C15:0ACP)  (cytosol)
   Genes: NZ_CP042582_1_1431683_1432903 or NZ_CP042582_1_1912741_1911539 or NZ_CP042582_1_3325721_3324504 or NZ_CP042582_1_3498466_3497210

44. b-ketoacyl synthetase (Iso-C16:0), EC 2.3.1.179, 2.3.1.41
   15 H+ + 10 NADPH + 5 Malonyl-acyl-carrierprotein- + Iso-C6:0 ACP -> 5 H2O + 5 CO2 + 10 NADP + 5 ACP + Iso-C16:0 ACP  (cytosol)
   Genes: NZ_CP042582_1_1431683_1432903 or NZ_CP042582_1_1912741_1911539 or NZ_CP042582_1_3325721_3324504 or NZ_CP042582_1_3498466_3497210

45. b-ketoacyl synthetase (C17:0), EC 2.3.1.179, 2.3.1.41
   18 H+ + 12 NADPH + 6 Malonyl-acyl-carrierprotein- + Fatty Acid (n-C5:0 ACP) -> 6 H2O + 6 CO2 + 12 NADP + 6 ACP + heptadecanoyl-ACP (n-C17:0ACP)  (cytosol)
   Genes: NZ_CP042582_1_1431683_1432903 or NZ_CP042582_1_1912741_1911539 or NZ_CP042582_1_3325721_3324504 or NZ_CP042582_1_3498466_3497210

46. MALONYL-ACPDECARBOX-RXN, EC 2.3.1.179, 2.3.1.41
   H+ + Malonyl-acyl-carrierprotein- -> CO2 + Acetyl-ACP  (cytosol)
   Genes: NZ_CP042582_1_1431683_1432903 or NZ_CP042582_1_1912741_1911539 or NZ_CP042582_1_3325721_3324504 or NZ_CP042582_1_3498466_3497210

47. (3R)-3-Hydroxybutanoyl-[acyl-carrier-protein] hydro-lyase, EC 4.2.1.59, 4.2.1.58, 4.2.1.60, 4.2.1.61
   (R)-3-Hydroxybutanoyl-[acyl-carrier protein] -> H2O + But-2-enoyl-[acyl-carrier protein]  (cytosol)

48. Butyryl-[acyl-carrier protein]:malonyl-CoA C-acyltransferase(decarboxylating, oxoacyl- and enoyl-reducing), EC 2.3.1.86
   H+ + NADH + But-2-enoyl-[acyl-carrier protein] -> NAD + Butyryl-ACP  (cytosol)
   Genes: NZ_CP042582_1_1697096_1695576 or NZ_CP042582_1_1995473_1993839 or NZ_CP042582_1_2421667_2423262 or NZ_CP042582_1_289610_288066 or NZ_CP042582_1_3287269_3285674 or NZ_CP042582_1_4193535_4194311 or NZ_CP042582_1_4995552_4996958 or NZ_CP042582_1_5306979_5308640 or NZ_CP042582_1_5761636_5760167 or NZ_CP042582_1_972884_972138

49. 3-hydroxyacyl-[acyl-carrier-protein] dehydratase (n-C4:0), EC 4.2.1.59, 4.2.1.58, 4.2.1.60, 4.2.1.61
   (R)-3-Hydroxyacyl-[acyl-carrier protein] <-> H2O + But-2-enoyl-[acyl-carrier protein]  (cytosol)

50. (3R)-3-Hydroxybutanoyl-[acyl-carrier-protein] hydro-lyase, EC 2.3.1.86
   D-3-Hydroxyhexanoyl-[acp] <-> H2O + (2E)-Hexenoyl-[acp]  (cytosol)
   Genes: NZ_CP042582_1_1697096_1695576 or NZ_CP042582_1_1995473_1993839 or NZ_CP042582_1_2421667_2423262 or NZ_CP042582_1_289610_288066 or NZ_CP042582_1_3287269_3285674 or NZ_CP042582_1_4995552_4996958 or NZ_CP042582_1_5306979_5308640 or NZ_CP042582_1_5761636_5760167

51. Hexanoyl-[acyl-carrier protein]:malonyl-CoA C-acyltransferase(decarboxylating, oxoacyl- and enoyl-reducing), EC 2.3.1.86
   H+ + NADH + (2E)-Hexenoyl-[acp] -> NAD + Hexanoyl-ACP  (cytosol)
   Genes: NZ_CP042582_1_1697096_1695576 or NZ_CP042582_1_1995473_1993839 or NZ_CP042582_1_2421667_2423262 or NZ_CP042582_1_289610_288066 or NZ_CP042582_1_3287269_3285674 or NZ_CP042582_1_4193535_4194311 or NZ_CP042582_1_4995552_4996958 or NZ_CP042582_1_5306979_5308640 or NZ_CP042582_1_5761636_5760167 or NZ_CP042582_1_972884_972138

52. (3R)-3-Hydroxypalmitoyl-[acyl-carrier-protein] hydro-lyase, EC 2.3.1.86
   R-3-hydroxypalmitoyl-acyl-carrierprotein- <-> H2O + (2E)-Hexadecenoyl-[acp]  (cytosol)
   Genes: NZ_CP042582_1_1697096_1695576 or NZ_CP042582_1_1995473_1993839 or NZ_CP042582_1_2421667_2423262 or NZ_CP042582_1_289610_288066 or NZ_CP042582_1_3287269_3285674 or NZ_CP042582_1_4995552_4996958 or NZ_CP042582_1_5306979_5308640 or NZ_CP042582_1_5761636_5760167

53. Hexadecanoyl-[acyl-carrier protein]:malonyl-CoA C-acyltransferase(decarboxylating, oxoacyl- and enoyl-reducing), EC 2.3.1.86
   H+ + NADH + (2E)-Hexadecenoyl-[acp] -> NAD + hexadecanoyl-acp  (cytosol)
   Genes: NZ_CP042582_1_1697096_1695576 or NZ_CP042582_1_1995473_1993839 or NZ_CP042582_1_2421667_2423262 or NZ_CP042582_1_289610_288066 or NZ_CP042582_1_3287269_3285674 or NZ_CP042582_1_4193535_4194311 or NZ_CP042582_1_4995552_4996958 or NZ_CP042582_1_5306979_5308640 or NZ_CP042582_1_5761636_5760167 or NZ_CP042582_1_972884_972138

54. trans hexadecenoyl-[acp] reductase, EC 1.3.1.9
   H+ + NADH + (2E)-Hexadecenoyl-[acp] -> NAD + Palmitoyl-ACP  (cytosol)
   Genes: NZ_CP042582_1_4193535_4194311 or NZ_CP042582_1_972884_972138

55. (3R)-3-Hydroxybutanoyl-[acyl-carrier-protein] hydro-lyase, EC 2.3.1.86
   (R)-3-Hydroxyoctanoyl-[acyl-carrier protein] -> H2O + (2E)-Octenoyl-[acp]  (cytosol)
   Genes: NZ_CP042582_1_1697096_1695576 or NZ_CP042582_1_1995473_1993839 or NZ_CP042582_1_2421667_2423262 or NZ_CP042582_1_289610_288066 or NZ_CP042582_1_3287269_3285674 or NZ_CP042582_1_4995552_4996958 or NZ_CP042582_1_5306979_5308640 or NZ_CP042582_1_5761636_5760167

56. Octanoyl-[acyl-carrier protein]:malonyl-CoA C-acyltransferase(decarboxylating, oxoacyl- and enoyl-reducing), EC 2.3.1.86
   H+ + NADH + (2E)-Octenoyl-[acp] -> NAD + Octanoyl-ACP  (cytosol)
   Genes: NZ_CP042582_1_1697096_1695576 or NZ_CP042582_1_1995473_1993839 or NZ_CP042582_1_2421667_2423262 or NZ_CP042582_1_289610_288066 or NZ_CP042582_1_3287269_3285674 or NZ_CP042582_1_4193535_4194311 or NZ_CP042582_1_4995552_4996958 or NZ_CP042582_1_5306979_5308640 or NZ_CP042582_1_5761636_5760167 or NZ_CP042582_1_972884_972138

57. (3R)-3-Hydroxypalmitoyl-[acyl-carrier-protein] hydro-lyase, EC 2.3.1.86
   HMA <-> H2O + (2E)-Tetradecenoyl-[acp]  (cytosol)
   Genes: NZ_CP042582_1_1697096_1695576 or NZ_CP042582_1_1995473_1993839 or NZ_CP042582_1_2421667_2423262 or NZ_CP042582_1_289610_288066 or NZ_CP042582_1_3287269_3285674 or NZ_CP042582_1_4995552_4996958 or NZ_CP042582_1_5306979_5308640 or NZ_CP042582_1_5761636_5760167

58. Tetradecanoyl-[acyl-carrier protein]:malonyl-CoA C-acyltransferase(decarboxylating, oxoacyl- and enoyl-reducing), EC 2.3.1.86
   H+ + NADH + (2E)-Tetradecenoyl-[acp] -> NAD + Myristoyl-ACP  (cytosol)
   Genes: NZ_CP042582_1_1697096_1695576 or NZ_CP042582_1_1995473_1993839 or NZ_CP042582_1_2421667_2423262 or NZ_CP042582_1_289610_288066 or NZ_CP042582_1_3287269_3285674 or NZ_CP042582_1_4193535_4194311 or NZ_CP042582_1_4995552_4996958 or NZ_CP042582_1_5306979_5308640 or NZ_CP042582_1_5761636_5760167 or NZ_CP042582_1_972884_972138

59. acyl-[acyl-carrier-protein]:NAD+ oxidoreductase, EC 1.3.1.9
   H+ + NADH + trans-2,3-Dehydroacyl-[acyl-carrier protein] -> NAD + Acyl-[acyl-carrier protein]  (cytosol)
   Genes: NZ_CP042582_1_4193535_4194311 or NZ_CP042582_1_972884_972138

60. S-Adenosyl-L-methionine:unsaturated-phospholipid methyltransferase (cyclizing), EC 2.1.1.79
   S-Adenosyl-L-methionine + Phospholipid olefinic fatty acid -> H+ + S-Adenosyl-homocysteine + Phospholipid cyclopropane fatty acid  (cytosol)
   Genes: NZ_CP042582_1_3502748_3503923

61. (3R)-3-Hydroxypalmitoyl-[acyl-carrier protein] hydro-lyase, EC 4.2.1.59, 4.2.1.58, 4.2.1.60, 4.2.1.61
   R-3-hydroxypalmitoyl-acyl-carrierprotein- <-> H2O + 2-Hexadecenoyl-[acyl-carrier protein]  (cytosol)

62. rxn07579, EC 1.3.1.9
   H+ + NADH + (2E)-Octadecenoyl-[acp] -> NAD + Stearoyl-[acyl-carrier protein]  (cytosol)
   Genes: NZ_CP042582_1_4193535_4194311 or NZ_CP042582_1_972884_972138

63. cyclopropane fatty acid synthase (Phosphatidylethanolamine, n-C16:0), EC 2.1.1.79
   2 S-Adenosyl-L-methionine + phosphatidylethanolamine dihexadec-9enoyl -> 3 H+ + 2 S-Adenosyl-homocysteine + cyclopropane phosphatidylethanolamine dihexadec-9,10-cyclo-anoyl  (cytosol)
   Genes: NZ_CP042582_1_3502748_3503923

64. cyclopropane fatty acid synthase (Phosphatidylglycerol, n-C16:0), EC 2.1.1.79
   2 S-Adenosyl-L-methionine + Phosphatidylglycerol dihexadec-9-enoyl -> 2 H+ + 2 S-Adenosyl-homocysteine + cyclopropane phosphatidylglycerol dihexadec-9,10-cyclo-anoyl  (cytosol)
   Genes: NZ_CP042582_1_3502748_3503923

65. cyclopropane fatty acid synthase (Phosphatidylethanolamine, n-C18:0), EC 2.1.1.79
   2 S-Adenosyl-L-methionine + phosphatidylethanolamine dioctadec-11-enoyl -> 3 H+ + 2 S-Adenosyl-homocysteine + cyclopropane phosphatidylethanolamine dioctadec-11,12-cyclo-anoyl  (cytosol)
   Genes: NZ_CP042582_1_3502748_3503923

66. cyclopropane fatty acid synthase (Phosphatidylglycerol, n-C18:0), EC 2.1.1.79
   2 S-Adenosyl-L-methionine + Phosphatidylglycerol dioctadec-11-enoyl -> 2 H+ + 2 S-Adenosyl-homocysteine + cyclopropane phosphatidylglycerol dioctadec-11,12-cyclo-anoyl  (cytosol)
   Genes: NZ_CP042582_1_3502748_3503923

67. butanoyl-CoA:carbon-dioxide ligase (ADP-forming), EC 6.4.1.3
   4 H+ + ATP + H2CO3 + Butyryl-CoA -> Phosphate + ADP + Ethylmalonyl-CoA  (cytosol)
   Genes: (NZ_CP042582_1_2110113_2111642 or NZ_CP042582_1_2123568_2125187) and NZ_CP042582_1_2112442_2114421

68. 6-O-mycolyl-trehalose-6-phosphatase, EC 3.1.3.12
   H2O + 6-O-mycolyl-trehalose-6-phosphate-c0 -> Phosphate + alpha,alpha'-Trehalose 6-mycolate  (cytosol)

69. 6-O-cis-methoxy-mycolyl-trehalose-6-phosphatase, EC 3.1.3.12
   H2O + 6-O-cis-methoxy-mycolyl-trehalose 6-phosphate -> Phosphate + trehalose-cis-methoxy-mono-mycolate  (cytosol)

70. 6-O-trans-methoxy-mycolyl-trehalose-6-phosphatase, EC 3.1.3.12
   H2O + 6-O-trans-methoxy-mycolyl-trehalose 6-phosphate -> Phosphate + trehalose-trans-methoxy-mono-mycolate  (cytosol)

71. 6-O-cis-keto-mycolyl-trehalose-6-phosphatase, EC 3.1.3.12
   H2O + 6-O-cis-keto-mycolyl-trehalose 6-phosphate -> Phosphate + trehalose-cis-keto-mono-mycolate  (cytosol)

72. 6-O-trans-keto-mycolyl-trehalose-6-phosphatase, EC 3.1.3.12
   H2O + 6-O-trans-keto-mycolyl-trehalose 6-phosphate -> Phosphate + trehalose-trans-keto-mono-mycolate  (cytosol)

Genes: NZ_CP042582_1_2110113_2111642, NZ_CP042582_1_2123568_2125187, NZ_CP042582_1_2112442_2114421, NZ_CP042582_1_1697096_1695576, NZ_CP042582_1_1995473_1993839, NZ_CP042582_1_2421667_2423262, NZ_CP042582_1_289610_288066, NZ_CP042582_1_3287269_3285674, NZ_CP042582_1_4193535_4194311, NZ_CP042582_1_4995552_4996958, NZ_CP042582_1_5306979_5308640, NZ_CP042582_1_5761636_5760167, NZ_CP042582_1_972884_972138, NZ_CP042582_1_3499693_3498959, NZ_CP042582_1_1431683_1432903, NZ_CP042582_1_1912741_1911539, NZ_CP042582_1_3019365_3018400, NZ_CP042582_1_3325721_3324504, NZ_CP042582_1_3498466_3497210, NZ_CP042582_1_3502748_3503923